Organism: Hafnia alvei FB1. Proteins placed by automatic annotation (unreviewed entries).

Sub-pathway: (4-hydroxyphenyl)pyruvate from prephenate (NAD(+) route)
Step 1 of 1: prephenate dehydrogenase (EC 1.3.1.12); chorismate mutase (EC 5.4.99.5). Genes: tyrA (AT03_04950, A0A097QZ85)
  prephenate + NAD(+) = 3-(4-hydroxyphenyl)pyruvate + CO2 + NADH [RHEA:13869]
  chorismate = prephenate [RHEA:13897]

Pathway: L-tyrosine biosynthesis (amino-acid biosynthesis) in Hafnia alvei FB1.
